Hopanoid biosynthesis in Legionella fallonii LLAP-10

Class: Secondary metabolite biosynthesis. Proteins placed by automatic annotation (unreviewed entries).

Other members. Genes: shc (LFA_3651, A0A098GBW4)
